A KEGG organism pathway
Organism: Agromyces intestinalis (Prokaryotes > Bacteria > Actinomycetota > Agromyces)
The steps and any description are KEGG's general ones. This genome's genes are matched to them by orthology.
Only part of this genome's gene assignments is listed here.

[Reactions]
- L-Alanine <=> Pyruvate. L-Alanine + NAD+ + H2O <=> Pyruvate + Ammonia + NADH + H+ (R00396, EC 1.4.1.1). Catalysed by alanine dehydrogenase: ald (FLP10_13575).

The pathway described above: Taurine and hypotaurine metabolism - Agromyces intestinalis
KEGG pathway ail00430
Class: Metabolism > Metabolism of other amino acids
